Organism: Pelolinea submarina MO-CFX1, genome GCF_003966975.1 (Chloroflexota); 1 of 2 orthologous groups of one pathway present.

- AdhE, Succinate-semialdehyde dehydrogenase (COG1012; EC 1.2.1.16): Pelsub_RS02785 (WP_116226264.1, 529 aa), Pelsub_RS03905 (WP_116225835.1, 489 aa), Pelsub_RS05695 (WP_116224684.1, 461 aa), Pelsub_RS06185 (WP_116224600.1, 460 aa), Pelsub_RS10425 (WP_116223798.1, 869 aa), Pelsub_RS13425 (WP_267896291.1, 473 aa)
  (1) succinate semialdehyde + NADP(+) + H2O = succinate + NADPH + 2 H(+). (2) succinate semialdehyde + NAD(+) + H2O = succinate + NADH + 2 H(+)
Not found in this genome: PutA (COG0506)

Pathway or system: Proline degradation.
